One subsystem of EMBL GEMs Sinorhizobium meliloti 1021, a genome-scale metabolic model of Sinorhizobium meliloti 1021: 6 reactions and 6 genes.
The model file names no subsystems; reactions are grouped by the subsystem or pathway that their identifiers have in BiGG, VMH, KEGG or MetaCyc, so a group may be only a fragment of its pathway.

reaction | equation | compartment | EC | gene rule | PMID
4 Hydroxyphenylpyruvateoxygen oxidoreductase | 3-(4-Hydroxyphenyl)pyruvate + O2 -> CO2 + Homogentisate | cytosol | 1.13.11.27 | NP_387048.1 | -
Homogentisateoxygen 1 2 oxidoreductase  decyclizing | O2 + Homogentisate -> H+ + 4 Maleylacetoacetate | cytosol | 1.13.11.5 | NP_387045.1 | -
Maleylacetoacetate isomerase | 4 Maleylacetoacetate -> 4 Fumarylacetoacetate | cytosol | 5.2.1.2 | NP_386166.1 or NP_387043.1 | -
Fumarylacetoacetase | H2O + 4 Fumarylacetoacetate -> Acetoacetate + Fumarate + H+ | cytosol | 3.7.1.2 | - | -
5 carboxymethyl 2 hydroxymuconate delta isomerase | 5-Carboxymethyl-2-hydroxymuconate -> 5-Carboxy-2-oxohept-3-enedioate | cytosol | 5.3.3.10 | - | -
2-hydroxyhepta-2,4-diene-1,7-dioate isomerase | 2-Hydroxyhepta-2-4-dienedioate <-> 2-Oxohept-3-ene-1,7-dioate | cytosol | - | NP_386016.1 or NP_437231.1 | -

Genes: NP_387048.1, NP_387045.1, NP_386016.1, NP_437231.1, NP_386166.1, NP_387043.1

Subsystem: Tyrosine metabolism